Pathway: Butanoate metabolism - Natrinema pellirubrum
KEGG pathway npe00650
Organism: Natrinema pellirubrum (Prokaryotes > Archaea > Methanobacteriota > Natrinema)
Derived from the reference map by orthology, which does not show that the pathway is active here.
Class: Metabolism > Carbohydrate metabolism

GABA (gamma-Aminobutyrate) shunt (module M00027, partly present)
Step 1: L-Glutamate => 4-Aminobutanoate. Reaction R00261. No gene is listed for this step.
Step 2: 4-Aminobutanoate <=> Succinate semialdehyde. 4-Aminobutanoate + 2-Oxoglutarate <=> Succinate semialdehyde + L-Glutamate (R01648, EC 2.6.1.19). Catalysed by 4-aminobutyrate aminotransferase: Natpe_0775, Natpe_1755, Natpe_1757; 4-aminobutyrate aminotransferase / (S)-3-amino-2-methylpropionate transaminase / 5-aminovalerate transaminase: Natpe_1102.
Step 3: Succinate semialdehyde => Succinate. Succinate semialdehyde + NAD+ + H2O <=> Succinate + NADH + H+ (R00713, EC 1.2.1.16). Catalysed by succinate-semialdehyde dehydrogenase / glutarate-semialdehyde dehydrogenase: Natpe_2164, Natpe_2871, Natpe_3784. Alternatively: Succinate semialdehyde + NADP+ + H2O <=> Succinate + NADPH + H+ (R00714, EC 1.2.1.16, 1.2.1.79). Catalysed by succinate-semialdehyde dehydrogenase / glutarate-semialdehyde dehydrogenase: Natpe_2164, Natpe_2871, Natpe_3784.

Ketone body biosynthesis, acetyl-CoA => acetoacetate/3-hydroxybutyrate/acetone (module M00088, partly present)
Step 1: Acetyl-CoA <=> Acetoacetyl-CoA. 2 Acetyl-CoA <=> CoA + Acetoacetyl-CoA (R00238, EC 2.3.1.9). Catalysed by acetyl-CoA C-acetyltransferase: Natpe_1901, Natpe_2216, Natpe_2523, Natpe_2845.
Step 2: Acetoacetyl-CoA + Acetyl-CoA => (S)-3-Hydroxy-3-methylglutaryl-CoA. (S)-3-Hydroxy-3-methylglutaryl-CoA + CoA <=> Acetyl-CoA + H2O + Acetoacetyl-CoA (R01978, EC 2.3.3.10). Catalysed by hydroxymethylglutaryl-CoA synthase: Natpe_1579, Natpe_2217.
Step 3: (S)-3-Hydroxy-3-methylglutaryl-CoA => Acetoacetate + Acetyl-CoA. Reaction R01360. No gene is listed for this step.
Step 4: Acetoacetate <=> (R)-3-Hydroxybutanoate. (R)-3-Hydroxybutanoate + NAD+ <=> Acetoacetate + NADH + H+ (R01361, EC 1.1.1.30). Catalysed by 3-hydroxybutyrate dehydrogenase: Natpe_3073.
Step 5: From the product of step 3: Acetoacetate => Acetone. Reaction R01366. No gene is listed for this step.

Further reactions
Succinate <=> Fumarate. Quinone + Succinate <=> Hydroquinone + Fumarate (R02164, EC 1.3.5.1). Catalysed by succinate dehydrogenase flavoprotein subunit: Natpe_2628, Natpe_2639; succinate dehydrogenase iron-sulfur subunit: Natpe_2638; succinate dehydrogenase cytochrome b subunit: Natpe_2636; succinate dehydrogenase membrane anchor subunit: Natpe_2637.
Pyruvate => (S)-2-Acetolactate. (S)-2-Acetolactate + CO2 <=> 2 Pyruvate (R00226, EC 2.2.1.6). Catalysed by acetolactate synthase I/II/III large subunit: Natpe_0982, Natpe_1762, Natpe_3185; acetolactate synthase I/III small subunit: Natpe_0981.
Pyruvate => Acetyl-CoA. 2 Reduced ferredoxin + Acetyl-CoA + CO2 + 2 H+ <=> 2 Oxidized ferredoxin + Pyruvate + CoA (R01196, EC 1.2.7.1, 1.2.7.11). Catalysed by pyruvate ferredoxin oxidoreductase alpha subunit: Natpe_2915; pyruvate ferredoxin oxidoreductase beta subunit: Natpe_2914; 2-oxoglutarate/2-oxoacid ferredoxin oxidoreductase subunit alpha: Natpe_2104; 2-oxoglutarate/2-oxoacid ferredoxin oxidoreductase subunit beta: Natpe_2103.
Crotonoyl-CoA <=> (S)-3-Hydroxybutanoyl-CoA. (S)-3-Hydroxybutanoyl-CoA <=> Crotonoyl-CoA + H2O (R03026, EC 4.2.1.150). Catalysed by short-chain-enoyl-CoA hydratase: Natpe_1236, Natpe_1764, Natpe_2444, Natpe_3365, Natpe_3537.
(S)-3-Hydroxybutanoyl-CoA <=> Acetoacetyl-CoA. (S)-3-Hydroxybutanoyl-CoA + NADP+ <=> Acetoacetyl-CoA + NADPH + H+ (R01976, EC 1.1.1.157). Catalysed by 3-hydroxybutyryl-CoA dehydrogenase: Natpe_1900, Natpe_2862, Natpe_3531.
(R)-3-Hydroxybutanoyl-CoA <=> Crotonoyl-CoA. (R)-3-Hydroxybutanoyl-CoA <=> Crotonoyl-CoA + H2O (R03027, EC 4.2.1.55). Catalysed by 3-hydroxybutyryl-CoA dehydratase: Natpe_1217, Natpe_2715.
(R)-3-Hydroxybutanoyl-CoA <=> Poly-beta-hydroxybutyrate. n (R)-3-Hydroxybutanoyl-CoA <=> Poly-beta-hydroxybutyrate + n CoA (R04254, EC 2.3.1.304). Catalysed by poly[(R)-3-hydroxyalkanoate] polymerase subunit PhaC: Natpe_1213; poly[(R)-3-hydroxyalkanoate] polymerase subunit PhaE: Natpe_1214.
Maleic acid <=> Fumarate (R01087, EC 5.2.1.1). Catalysed by maleate isomerase: Natpe_0253.

Compounds on the reference map, across all species
Pyruvate; Acetyl-CoA; L-Glutamate; 2-Oxoglutarate; Succinate; Succinyl-CoA; Fumarate; Methanol; Butanoyl-CoA; Acetoacetate; Acetone; Succinate semialdehyde; Butanoic acid; Acetoacetyl-CoA; 4-Aminobutanoate; (S)-3-Hydroxy-3-methylglutaryl-CoA; (R)-Malate; Diacetyl; (R)-Acetoin; Crotonoyl-CoA; 4-Hydroxybutanoic acid; (R)-3-Hydroxybutanoate; (S)-3-Hydroxybutanoyl-CoA; Maleic acid; Butanal; (S)-Acetoin; Propan-2-ol; Vinylacetyl-CoA; Glutaconyl-1-CoA; Butanoylphosphate; 2-Hydroxyglutarate; (R,R)-Butane-2,3-diol; (S,S)-Butane-2,3-diol; 2-Hydroxyglutaryl-CoA; (R)-3-Hydroxybutanoyl-CoA; (R)-3-((R)-3-Hydroxybutanoyloxy)butanoate; (S)-2-Acetolactate; 1-Butanol; Poly-beta-hydroxybutyrate; 3-Butynoate; 3-Butyn-1-al; 3-Butyn-1-ol; 4-Hydroxybutyryl-CoA; Methyl acetate; meso-2,3-Butanediol; Propane; Butane

Related pathways
Glycolysis / Gluconeogenesis; Citrate cycle (TCA cycle); Alanine, aspartate and glutamate metabolism; Arginine and proline metabolism; Pyruvate metabolism; Vitamin B6 metabolism
